Corynebacterium comes 2019
==========================

Carbohydrate-active enzymes of this genome, by CAZy family (locus or protein name [GenBank protein]).
Taxonomy ID: 2675218
Lineage: cellular organisms; Bacteria; Bacillati; Actinomycetota; Actinomycetes; Mycobacteriales; Corynebacteriaceae; Corynebacterium
Glycoside Hydrolases (GH) in 21 proteins; GlycosylTransferases (GT) in 36 proteins; Carbohydrate Esterases (CE) in 4 proteins; Carbohydrate-Binding Modules (CBM) in 4 proteins

GH2 (1): CETAM_10725 (UidA) [QGU05389.1]
GH3 (2): CETAM_12265 (YbbD) [QGU05684.1]; CETAM_06020 (BglX) [QGU04471.1]
GH13 (4): CETAM_04295 [QGU04130.1]; CETAM_09835 (TreS) [QGU05216.1]; CETAM_08585 (TreY) [QGU04971.1]; CETAM_05525 (GlgE) [QGU04375.1]
GH15 (1): CETAM_09435 [QGU05136.1]
GH25 (1): CETAM_05560 (AcM) [QGU04382.1]
GH32 (1): CETAM_05025 (ScrB) [QGU04276.1]
GH39 (1): CETAM_12355 [QGU05702.1]
GH65 (1): CETAM_13720 [QGU05969.1]
GH76 (1): CETAM_12000 [QGU05632.1]
GH77 (1): CETAM_09775 (MalQ) [QGU05204.1]
GH183 (1): CETAM_11410 [QGU05515.1]
GHnc (3): CETAM_04170 [QGU04106.1]; CETAM_03535 (RpfA) [QGU03982.1]; CETAM_03625 [QGU04000.1]
GT2 (8): CETAM_01685 (WbbD) [QGU03621.1]; CETAM_12455 (Glft2) [QGU05722.1]; CETAM_03140 (WbbL) [QGU03908.1]; CETAM_01115 (Glft1) [QGU03516.1]; CETAM_01680 [QGU03620.1]; CETAM_00610 (EpsH) [QGU03415.1]; CETAM_10475 (KfoC) [QGU05342.1]; CETAM_06595 [QGU04581.1]
GT4 (14): CETAM_09040 (TuaC) [QGU05062.1]; CETAM_12400 (Glga2) [QGU05711.1]; CETAM_10460 [QGU05339.1]; CETAM_12360 (Pimb3) [QGU05703.1]; CETAM_12300 (Pimb2) [QGU05691.1]; CETAM_12370 (Msha2) [QGU05705.1]; CETAM_01835 (Msha1) [QGU03651.1]; CETAM_08865 (Pimb1) [QGU05027.1]; CETAM_09475 (EpsF) [QGU05144.1]; CETAM_07460 (PimA) [QGU04753.1]; CETAM_02075 (MgtA) [QGU03699.1]; CETAM_12375 (Pimb4) [QGU05706.1]; CETAM_05030 (Glga1) [QGU04277.1]; CETAM_09485 (PglJ) [QGU05146.1]
GT20 (1): CETAM_11440 (OtsA) [QGU05520.1]
GT28 (1): CETAM_08750 (MurG) [QGU05004.1]
GT35 (1): CETAM_08465 (MalP) [QGU04947.1]
GT39 (1): CETAM_03900 (PmT) [QGU04053.1]
GT51 (2): CETAM_12825 (Pona1) [QGU05790.1]; CETAM_01445 (PbpG) [QGU03574.1]
GT53 (1): CETAM_01065 (EmbC) [QGU03506.1]
GT81 (1): CETAM_05005 (GpgS) [QGU04272.1]
GT85 (1): CETAM_01070 (AftA) [QGU03507.1]
GT87 (2): CETAM_08845 [QGU05023.1]; CETAM_05700 [QGU04410.1]
GT89 (1): CETAM_12440 [QGU05719.1]
GT119 (2): CETAM_08755 (Ftsw2) [QGU05005.1]; CETAM_00180 (Ftsw1) [QGU03330.1]
CE1 (2): CETAM_12430 (Fbpc2) [QGU05717.1]; CETAM_12435 (Fbpc3) [QGU05718.1]
CE14 (2): CETAM_04945 (Mshb2) [QGU04260.1]; CETAM_04245 (McA) [QGU04120.1]
CBM48+GH13 (3): CETAM_08565 (GlgX) [QGU04967.1]; CETAM_05520 (GlgB) [QGU04374.1]; CETAM_08620 (TreZ) (fragment) [QGU04978.1]
CBM50 (1): CETAM_07285 [QGU04718.1]